UMP biosynthesis via salvage pathway in Talaromyces amestolkiae

Class: Pyrimidine metabolism. Proteins placed by automatic annotation (unreviewed entries).

Sub-pathway: UMP from uridine
Step 1 of 1: uridine/cytidine kinase (EC 2.7.1.48). Genes: BHQ10_007068 (A0A364L5I2)
  uridine + ATP = UMP + ADP + H(+) [RHEA:16825]
  cytidine + ATP = CMP + ADP + H(+) [RHEA:24674]
